A KEGG organism pathway
Organism: Candidatus Moranella endobia PCIT (Prokaryotes > Bacteria > Enterobacteria > Moranella)
Projected from a reference pathway through KEGG orthologs, so not all of it need apply to this organism.
Only part of this genome's gene assignments is listed here.

[Genes]
  rnc (MEPCIT_003): ribonuclease III [K03685; EC 3.1.26.3]

The pathway described above: Ribosome biogenesis in eukaryotes - Candidatus Moranella endobia PCIT
KEGG pathway men03008
Class: Genetic Information Processing > Translation
